Pathway: Peroxisome - Alistipes ihumii
KEGG pathway aiu04146
Organism: Alistipes ihumii (Prokaryotes > Bacteria > Bacteroidota > Alistipes)
Derived from the reference map by orthology, which does not show that the pathway is active here.
Class: Cellular Processes > Transport and catabolism

## Genes
NQ491_09780: AMP-binding protein [K01897; EC 6.2.1.3]
icd (NQ491_06670): NADP-dependent isocitrate dehydrogenase [K00031; EC 1.1.1.42]
NQ491_04005: superoxide dismutase [K04564; EC 1.15.1.1]
